# Nicotinate and nicotinamide metabolism - Streptomyces griseoaurantiacus
KEGG pathway sgrs00760
Organism: Streptomyces griseoaurantiacus (Prokaryotes > Bacteria > Actinomycetota > Streptomyces)
Derived from the reference map by orthology, which does not show that the pathway is active here.
Only part of this genome's gene assignments is listed here.
Class: Metabolism > Metabolism of cofactors and vitamins

NAD biosynthesis, aspartate => quinolinate => NAD (module M00115, partly present):
Step 1: L-Aspartate => Iminoaspartate. Reaction R00481 or R07410 or R07407.
Step 2: Iminoaspartate => Quinolinate. Quinolinate + 2 H2O + Orthophosphate <=> Iminoaspartate + Glycerone phosphate (R04292, EC 2.5.1.72). Catalysed by quinolinate synthase: nadA (V9K83_24115).
Step 3: Quinolinate => Nicotinate D-ribonucleotide. Nicotinate D-ribonucleotide + Diphosphate + CO2 <=> Quinolinate + 5-Phospho-alpha-D-ribose 1-diphosphate (R03348, EC 2.4.2.19). Catalysed by nicotinate-nucleotide pyrophosphorylase (carboxylating): nadC (V9K83_14240).
Step 4: Nicotinate D-ribonucleotide <=> Deamino-NAD+. ATP + Nicotinate D-ribonucleotide <=> Diphosphate + Deamino-NAD+ (R03005, EC 2.7.7.18). Catalysed by nicotinate-nucleotide adenylyltransferase: nadD (V9K83_22245).
Step 5: Deamino-NAD+ => NAD+. Reaction R00189 or R00257.

Further reactions:
Nicotinate D-ribonucleoside <=> Nicotinate. Nicotinate D-ribonucleoside + Orthophosphate <=> Nicotinate + alpha-D-Ribose 1-phosphate + H+ (R02295, EC 2.4.2.1). Catalysed by purine-nucleoside phosphorylase: V9K83_12120.
Deamino-NAD+ => Nicotinate D-ribonucleotide. Deamino-NAD+ + H2O <=> AMP + Nicotinate D-ribonucleotide (R03004, EC 3.6.1.22). Catalysed by NAD+ diphosphatase: nudC (V9K83_10845).
NAD+ => Nicotinamide D-ribonucleotide. NAD+ + H2O <=> AMP + Nicotinamide D-ribonucleotide (R00103, EC 3.6.1.22). Catalysed by NAD+ diphosphatase: nudC.
Nicotinamide D-ribonucleotide <=> NAD+. ATP + Nicotinamide D-ribonucleotide <=> Diphosphate + NAD+ (R00137, EC 2.7.7.18). Catalysed by nicotinate-nucleotide adenylyltransferase: nadD.
NAD+ <=> NADP+. NADPH + NAD+ <=> NADP+ + NADH (R00112, EC 1.6.1.1). Catalysed by NAD(P) transhydrogenase: sthA (V9K83_30300).
Nicotinamide-beta-riboside <=> Nicotinamide. Nicotinamide-beta-riboside + Orthophosphate <=> Nicotinamide + alpha-D-Ribose 1-phosphate (R02294, EC 2.4.2.1). Catalysed by purine-nucleoside phosphorylase: V9K83_12120.
